3-deoxy-D-manno-octulosonate biosynthesis in Halpernia frigidisoli

Class: Carbohydrate biosynthesis. Proteins placed by automatic annotation (unreviewed entries).

Sub-pathway: 3-deoxy-D-manno-octulosonate from D-ribulose 5-phosphate
Step 2 of 3: 3-deoxy-8-phosphooctulonate synthase (EC 2.5.1.55). Genes: SAMN05443292_0852 (A0A1I3E3I9)
  D-arabinose 5-phosphate + phosphoenolpyruvate + H2O = 3-deoxy-alpha-D-manno-2-octulosonate-8-phosphate + phosphate [RHEA:14053]
